Organism: Thiogranum longum. Proteins placed by automatic annotation (unreviewed entries).

Sub-pathway: precorrin-2 from uroporphyrinogen III
Step 1 of 1: uroporphyrinogen-III C-methyltransferase (EC 2.1.1.107); precorrin-2 dehydrogenase (EC 1.3.1.76); sirohydrochlorin ferrochelatase (EC 4.99.1.4). Genes: cysG (DFR30_1760, A0A4R1HML0)
  uroporphyrinogen III + 2 S-adenosyl-L-methionine = precorrin-2 + 2 S-adenosyl-L-homocysteine + H(+) [RHEA:32459]
  precorrin-2 + NAD(+) = sirohydrochlorin + NADH + 2 H(+) [RHEA:15613]
  siroheme + 2 H(+) = sirohydrochlorin + Fe(2+) [RHEA:24360]

Not placed at a step:
Other members. Genes: DFR30_0838 (A0A4R1H739)

Pathway: siroheme biosynthesis (porphyrin-containing compound metabolism) in Thiogranum longum.
